Pathway: Streptomycin biosynthesis - Streptomyces cyanogenus
KEGG pathway scyg00521
Organism: Streptomyces cyanogenus (Prokaryotes > Bacteria > Actinomycetota > Streptomyces)
The steps and any description are KEGG's general ones. This genome's genes are matched to them by orthology.
Class: Metabolism > Biosynthesis of other secondary metabolites

[dTDP-L-Rha biosynthesis, Glc-1P => dTDP-L-Rha (module M00793, partly present)]
Step 1: D-Glucose 1-phosphate => dTDP-glucose. dTTP + D-Glucose 1-phosphate <=> Diphosphate + dTDP-glucose (R02328, EC 2.7.7.24). Catalysed by glucose-1-phosphate thymidylyltransferase: rmlA1 (S1361_04990), rmlA2 (S1361_29900), rmlA3 (S1361_29975), rmlA4 (S1361_37200).
Step 2: dTDP-glucose => dTDP-4-oxo-6-deoxy-D-glucose. dTDP-glucose <=> dTDP-4-oxo-6-deoxy-D-glucose + H2O (R06513, EC 4.2.1.46). Catalysed by dTDP-glucose 4,6-dehydratase: S1361_03790, strE1 (S1361_04995), strE3 (S1361_29905), strE4 (S1361_37205).
Step 3: dTDP-4-oxo-6-deoxy-D-glucose <=> dTDP-4-dehydro-beta-L-rhamnose (R06514, EC 5.1.3.13). Catalysed by dTDP-4-dehydrorhamnose 3,5-epimerase: rmlC (S1361_04720).
Step 4: dTDP-4-dehydro-beta-L-rhamnose => dTDP-L-rhamnose. Reaction R02777. No gene is listed for this step.

[Further reactions]
* D-Glucose 1-phosphate <=> D-Glucose 6-phosphate (R08639, EC 5.4.2.2). Catalysed by phosphoglucomutase: pgm (S1361_02495).
* D-Glucose 6-phosphate <=> 1D-myo-Inositol 3-phosphate (R07324, EC 5.5.1.4). Catalysed by myo-inositol-1-phosphate synthase: ino1 (S1361_19985).
* 1D-myo-Inositol 3-phosphate => myo-Inositol. 1D-myo-Inositol 3-phosphate + H2O <=> myo-Inositol + Orthophosphate (R01187, EC 3.1.3.25). Catalysed by myo-inositol-1(or 4)-monophosphatase: suhB1 (S1361_29055), suhB3 (S1361_35995), suhB4 (S1361_37560).
* myo-Inositol => 2,4,6/3,5-Pentahydroxycyclohexanone. myo-Inositol + NAD+ <=> 2,4,6/3,5-Pentahydroxycyclohexanone + NADH + H+ (R01183, EC 1.1.1.18). Catalysed by myo-inositol 2-dehydrogenase / D-chiro-inositol 1-dehydrogenase: iolG (S1361_03475), idhA1 (S1361_31355), idhA2 (S1361_33640).
* D-Glucose => D-Glucose 6-phosphate. ATP + D-Glucose <=> ADP + D-Glucose 6-phosphate (R00299, EC 2.7.1.2). Catalysed by glucokinase: nanK (S1361_05565), glkA1 (S1361_11705), glkA2 (S1361_18265), glkA3 (S1361_31380).
